A KEGG organism pathway
Organism: Pseudomonas kribbensis (Prokaryotes > Bacteria > other Gammaproteobacteria > Pseudomonas)
Projected from a reference pathway through KEGG orthologs, so not all of it need apply to this organism.
Only part of this genome's gene assignments is listed here.

Genes:
- DLD99_25760: DNA-directed RNA polymerase subunit alpha [K03040; EC 2.7.7.6]
- rpoB (DLD99_25920): DNA-directed RNA polymerase subunit beta [K03043; EC 2.7.7.6]
- rpoC (DLD99_25915): DNA-directed RNA polymerase subunit beta' [K03046; EC 2.7.7.6]
- DLD99_28180: DNA-directed RNA polymerase subunit omega [K03060; EC 2.7.7.6]

Name of this pathway: RNA polymerase - Pseudomonas kribbensis
KEGG pathway pke03020
Class: Genetic Information Processing > Transcription
